One subsystem of EMBL GEMs Mangrovibacter phragmitis MP23, a genome-scale metabolic model of Mangrovibacter phragmitis MP23: 64 reactions and 36 genes.
The model file names no subsystems; reactions are grouped by the subsystem or pathway that their identifiers have in BiGG, VMH, KEGG or MetaCyc, so a group may be only a fragment of its pathway.

1. Acyl-CoA dehydrogenase (butanoyl-CoA), EC 1.3.99.3
   Butanoyl-CoA + Flavin adenine dinucleotide oxidized <-> Crotonoyl-CoA + Flavin adenine dinucleotide reduced  (cytosol)
   Genes: WP_064596448.1 or WP_064598263.1

2. 3-hydroxyacyl-CoA dehydratase (3-hydroxybutanoyl-CoA), EC 4.2.1.55
   (S)-3-Hydroxybutanoyl-CoA <-> Crotonoyl-CoA + H2O  (cytosol)
   Genes: WP_064593884.1 or WP_064595284.1 or WP_064596948.1

3. Acyl-CoA dehydrogenase (hexanoyl-CoA), EC 1.3.99.3
   Flavin adenine dinucleotide oxidized + Hexanoyl-CoA (n-C6:0CoA) <-> Flavin adenine dinucleotide reduced + Trans-Hex-2-enoyl-CoA  (cytosol)
   Genes: WP_064596448.1 or WP_064598263.1

4. 3-hydroxyacyl-CoA dehydratase (3-hydroxyhexanoyl-CoA), EC 4.2.1.74
   (S)-3-Hydroxyhexanoyl-CoA <-> H2O + Trans-Hex-2-enoyl-CoA  (cytosol)
   Genes: WP_064593884.1 or WP_064595284.1 or WP_064596948.1

5. Acyl-CoA dehydrogenase (octanoyl-CoA), EC 1.3.99.3
   Flavin adenine dinucleotide oxidized + Octanoyl-CoA (n-C8:0CoA) <-> Flavin adenine dinucleotide reduced + Trans-Oct-2-enoyl-CoA  (cytosol)
   Genes: WP_064596448.1 or WP_064598263.1

6. 3-hydroxyacyl-CoA dehydratase (3-hydroxyoctanoyl-CoA), EC 4.2.1.74
   (S)-3-Hydroxyoctanoyl-CoA <-> H2O + Trans-Oct-2-enoyl-CoA  (cytosol)
   Genes: WP_064593884.1 or WP_064595284.1 or WP_064596948.1

7. Acyl-CoA dehydrogenase (dodecanoyl-CoA), EC 1.3.99.3
   Dodecanoyl-CoA (n-C12:0CoA) + Flavin adenine dinucleotide oxidized -> Trans-Dodec-2-enoyl-CoA + Flavin adenine dinucleotide reduced  (cytosol)
   Genes: WP_064596448.1 or WP_064598263.1

8. 3-hydroxyacyl-CoA dehydratase (3-hydroxydodecanoyl-CoA), EC 4.2.1.74
   (S)-3-Hydroxydodecanoyl-CoA <-> Trans-Dodec-2-enoyl-CoA + H2O  (cytosol)
   Genes: WP_064593884.1 or WP_064595284.1 or WP_064596948.1

9. Acyl-CoA dehydrogenase (tetradecanoyl-CoA), EC 1.3.99.3
   Flavin adenine dinucleotide oxidized + Tetradecanoyl-CoA (n-C14:0CoA) <-> Flavin adenine dinucleotide reduced + Trans-Tetradec-2-enoyl-CoA  (cytosol)
   Genes: WP_064596448.1 or WP_064598263.1

10. 3-cis-2-trans-enoyl-CoA isomerase, EC 5.3.3.8
   Tetradecenoyl-CoA (n-C14:1CoA) <-> Trans-Tetradec-2-enoyl-CoA  (cytosol)
   Genes: WP_064593884.1 or WP_064594228.1 or WP_064596948.1

11. 3-hydroxyacyl-CoA dehydratase (3-hydroxytetradecanoyl-CoA), EC 4.2.1.74
   (S)-3-Hydroxytetradecanoyl-CoA <-> H2O + Trans-Tetradec-2-enoyl-CoA  (cytosol)
   Genes: WP_064593884.1 or WP_064595284.1 or WP_064596948.1

12. Acyl-CoA dehydrogenase (octadecanoyl-CoA)
   Flavin adenine dinucleotide oxidized + Stearoyl-CoA (n-C18:0CoA) <-> Flavin adenine dinucleotide reduced + Trans-Octadec-2-enoyl-CoA  (cytosol)
   Genes: WP_064596448.1 or WP_064598263.1

13. 3-cis-2-trans-enoyl-CoA isomerase, EC 5.3.3.8
   Octadecenoyl-CoA (n-C18:1CoA) <-> Trans-Octadec-2-enoyl-CoA  (cytosol)
   Genes: WP_064593884.1 or WP_064594228.1 or WP_064596948.1

14. 3-hydroxyacyl-CoA dehydratase (3-hydroxyoctadecanoyl-CoA), EC 4.2.1.134
   (S)-3-Hydroxyoctadecanoyl-CoA <-> H2O + Trans-Octadec-2-enoyl-CoA  (cytosol)
   Genes: WP_064593884.1 or WP_064595284.1 or WP_064596948.1

15. 3-cis-2-trans-enoyl-CoA isomerase, EC 5.3.3.8
   Hexadecenoyl-CoA (n-C16:1CoA) <-> Trans-Hexadec-2-enoyl-CoA  (cytosol)
   Genes: WP_064593884.1 or WP_064594228.1 or WP_064596948.1

16. Acyl-CoA dehydrogenase (hexadecanoyl-CoA), EC 1.3.99.3
   Flavin adenine dinucleotide oxidized + Palmitoyl-CoA (n-C16:0CoA) <-> Flavin adenine dinucleotide reduced + Trans-Hexadec-2-enoyl-CoA  (cytosol)
   Genes: WP_064596448.1 or WP_064598263.1

17. 3-hydroxyacyl-CoA dehydratase (3-hydroxyhexadecanoyl-CoA), EC 4.2.1.74
   (S)-3-Hydroxyhexadecanoyl-CoA <-> H2O + Trans-Hexadec-2-enoyl-CoA  (cytosol)
   Genes: WP_064593884.1 or WP_064595284.1 or WP_064596948.1

18. Acetyl-CoA C-acetyltransferase, EC 2.3.1.9
   2 Acetyl-CoA <-> Acetoacetyl-CoA + Coenzyme A  (cytosol)
   Genes: WP_064595286.1 or WP_064596946.1 or WP_064601158.1

19. 3-hydroxyacyl-CoA dehydrogenase (acetoacetyl-CoA), EC 1.1.1.35
   Acetoacetyl-CoA + H+ + Nicotinamide adenine dinucleotide - reduced <-> (S)-3-Hydroxybutanoyl-CoA + Nicotinamide adenine dinucleotide  (cytosol)
   Genes: WP_064595284.1 or WP_064596948.1

20. 3-hydroxyacyl-CoA dehydrogenase (acetoacetyl-CoA), EC 1.1.1.35
   (S)-3-Hydroxybutanoyl-CoA + Nicotinamide adenine dinucleotide -> Acetoacetyl-CoA + H+ + Nicotinamide adenine dinucleotide - reduced  (cytosol)
   Genes: WP_064594228.1 or WP_064595284.1 or WP_064596948.1

21. 3-ketoacyl-CoA thiolase, EC 2.3.1.9
   Acetoacetyl-CoA + Coenzyme A -> 2 Acetyl-CoA  (cytosol)
   Genes: WP_064595286.1 or WP_064596946.1

22. Acetyl-CoA C-acyltransferase (butanoyl-CoA) (r), EC 2.3.1.9
   Acetyl-CoA + Butanoyl-CoA <-> 3-Oxohexanoyl-CoA + Coenzyme A  (cytosol)
   Genes: WP_064595286.1 or WP_064596946.1

23. 3-hydroxyacyl-CoA dehydrogenase (3-oxohexanoyl-CoA), EC 1.1.1.35
   3-Oxohexanoyl-CoA + H+ + Nicotinamide adenine dinucleotide - reduced <-> (S)-3-Hydroxyhexanoyl-CoA + Nicotinamide adenine dinucleotide  (cytosol)
   Genes: WP_064595284.1 or WP_064596948.1

24. 3-hydroxyacyl-CoA dehydrogenase (3-oxohexanoyl-CoA), EC 1.1.1.35
   (S)-3-Hydroxyhexanoyl-CoA + Nicotinamide adenine dinucleotide -> 3-Oxohexanoyl-CoA + H+ + Nicotinamide adenine dinucleotide - reduced  (cytosol)
   Genes: WP_064594228.1 or WP_064595284.1 or WP_064596948.1

25. Acetyl-CoA C-acyltransferase (hexanoyl-CoA) (r), EC 2.3.1.9
   Acetyl-CoA + Hexanoyl-CoA (n-C6:0CoA) <-> 3-Oxooctanoyl-CoA + Coenzyme A  (cytosol)
   Genes: WP_064595286.1 or WP_064596946.1

26. 3-hydroxyacyl-CoA dehydrogenase (3-oxooctanoyl-CoA), EC 1.1.1.35
   3-Oxooctanoyl-CoA + H+ + Nicotinamide adenine dinucleotide - reduced <-> (S)-3-Hydroxyoctanoyl-CoA + Nicotinamide adenine dinucleotide  (cytosol)
   Genes: WP_064595284.1 or WP_064596948.1

27. 3-hydroxyacyl-CoA dehydrogenase (3-oxooctanoyl-CoA), EC 1.1.1.35
   (S)-3-Hydroxyoctanoyl-CoA + Nicotinamide adenine dinucleotide -> 3-Oxooctanoyl-CoA + H+ + Nicotinamide adenine dinucleotide - reduced  (cytosol)
   Genes: WP_064594228.1 or WP_064595284.1 or WP_064596948.1

28. Acetyl-CoA C-acyltransferase (octanoyl-CoA) (r), EC 2.3.1.9
   Acetyl-CoA + Octanoyl-CoA (n-C8:0CoA) <-> 3-Oxodecanoyl-CoA + Coenzyme A  (cytosol)
   Genes: WP_064595286.1 or WP_064596946.1

29. 3-hydroxyacyl-CoA dehydrogenase (3-oxodecanoyl-CoA), EC 1.1.1.35
   3-Oxodecanoyl-CoA + H+ + Nicotinamide adenine dinucleotide - reduced <-> (S)-3-Hydroxydecanoyl-CoA + Nicotinamide adenine dinucleotide  (cytosol)
   Genes: WP_064595284.1 or WP_064596948.1

30. 3-hydroxyacyl-CoA dehydratase (3-hydroxydecanoyl-CoA), EC 4.2.1.74
   (S)-3-Hydroxydecanoyl-CoA <-> Trans-Dec-2-enoyl-CoA + H2O  (cytosol)
   Genes: WP_064593884.1 or WP_064595284.1 or WP_064596948.1

31. Acyl-CoA dehydrogenase (decanoyl-CoA), EC 1.3.99.3
   Decanoyl-CoA (n-C10:0CoA) + Flavin adenine dinucleotide oxidized <-> Trans-Dec-2-enoyl-CoA + Flavin adenine dinucleotide reduced  (cytosol)
   Genes: WP_064596448.1 or WP_064598263.1

32. 3-hydroxyacyl-CoA dehydrogenase (3-oxodecanoyl-CoA), EC 1.1.1.35
   (S)-3-Hydroxydecanoyl-CoA + Nicotinamide adenine dinucleotide -> 3-Oxodecanoyl-CoA + H+ + Nicotinamide adenine dinucleotide - reduced  (cytosol)
   Genes: WP_064594228.1 or WP_064595284.1 or WP_064596948.1

33. Acetyl-CoA C-acyltransferase (dodecanoyl-CoA) (r), EC 2.3.1.9
   Acetyl-CoA + Dodecanoyl-CoA (n-C12:0CoA) <-> 3-Oxotetradecanoyl-CoA + Coenzyme A  (cytosol)
   Genes: WP_064595286.1 or WP_064596946.1

34. 3-hydroxyacyl-CoA dehydrogenase (3-oxotetradecanoyl-CoA), EC 1.1.1.35
   3-Oxotetradecanoyl-CoA + H+ + Nicotinamide adenine dinucleotide - reduced <-> (S)-3-Hydroxytetradecanoyl-CoA + Nicotinamide adenine dinucleotide  (cytosol)
   Genes: WP_064595284.1 or WP_064596948.1

35. 3-hydroxyacyl-CoA dehydrogenase (3-oxotetradecanoyl-CoA), EC 1.1.1.35
   (S)-3-Hydroxytetradecanoyl-CoA + Nicotinamide adenine dinucleotide -> 3-Oxotetradecanoyl-CoA + H+ + Nicotinamide adenine dinucleotide - reduced  (cytosol)
   Genes: WP_064594228.1 or WP_064595284.1 or WP_064596948.1

36. Acetyl-CoA C-acyltransferase (tetradecanoyl-CoA) (r), EC 2.3.1.9
   Acetyl-CoA + Tetradecanoyl-CoA (n-C14:0CoA) <-> 3-Oxohexadecanoyl-CoA + Coenzyme A  (cytosol)
   Genes: WP_064595286.1 or WP_064596946.1

37. 3-hydroxyacyl-CoA dehydrogenase (3-oxohexadecanoyl-CoA), EC 1.1.1.35
   3-Oxohexadecanoyl-CoA + H+ + Nicotinamide adenine dinucleotide - reduced <-> (S)-3-Hydroxyhexadecanoyl-CoA + Nicotinamide adenine dinucleotide  (cytosol)
   Genes: WP_064595284.1 or WP_064596948.1

38. 3-hydroxyacyl-CoA dehydrogenase (3-oxohexadecanoyl-CoA), EC 1.1.1.35
   (S)-3-Hydroxyhexadecanoyl-CoA + Nicotinamide adenine dinucleotide -> 3-Oxohexadecanoyl-CoA + H+ + Nicotinamide adenine dinucleotide - reduced  (cytosol)
   Genes: WP_064594228.1 or WP_064595284.1 or WP_064596948.1

39. Acetyl-CoA acyltransferase (hexadecanoyl-CoA), (r)
   3-Oxooctadecanoyl-CoA + Coenzyme A <-> Acetyl-CoA + Palmitoyl-CoA (n-C16:0CoA)  (cytosol)
   Genes: WP_064595286.1 or WP_064596946.1

40. Acetyl-CoA carboxylase, EC 6.4.1.2
   Acetyl-CoA + ATP + Bicarbonate -> ADP + H+ + Malonyl-CoA + Phosphate  (cytosol)
   Genes: WP_036105984.1 and WP_051691527.1 and WP_064600698.1 and WP_064600700.1

41. Malonyl-CoA-ACP transacylase, EC 2.3.1.86
   Acyl carrier protein + Malonyl-CoA <-> Coenzyme A + Malonyl-[acyl-carrier protein]  (cytosol)
   Genes: WP_064593597.1 or WP_064601361.1 or (WP_003857954.1 and WP_064593597.1) or (WP_003857954.1 and WP_064601361.1)

42. Fatty acid biosynthesis (n-C12:0)
   Acetoacetyl-ACP + 14 H+ + 4 Malonyl-[acyl-carrier protein] + 10 Nicotinamide adenine dinucleotide phosphate - reduced -> 4 Acyl carrier protein + 4 CO2 + Dodecanoyl-ACP (n-C12:0ACP) + 5 H2O + 10 Nicotinamide adenine dinucleotide phosphate  (cytosol)
   Genes: (WP_064593877.1 and WP_064595267.1 and WP_064598934.1 and WP_064601360.1) or (WP_064593877.1 and WP_064595267.1 and WP_064600030.1 and WP_064601360.1) or (WP_064593877.1 and WP_064598934.1 and WP_064601360.1 and WP_074388861.1) or (WP_064593877.1 and WP_064600030.1 and WP_064601360.1 and WP_074388861.1)

43. Acetyl-CoA ACP transacylase, EC 2.3.1.86
   Acyl carrier protein + Acetyl-CoA <-> Acetyl-ACP + Coenzyme A  (cytosol)
   Genes: WP_064596355.1 or WP_064596360.1 or WP_064601362.1 or (WP_003857954.1 and WP_064601362.1)

44. Beta-ketoacyl-ACP synthase, EC 2.3.1.86
   Acetyl-ACP + H+ + Malonyl-[acyl-carrier protein] -> Acyl carrier protein + Acetoacetyl-ACP + CO2  (cytosol)
   Genes: WP_064595267.1 or WP_064596355.1 or WP_064596360.1 or WP_074388861.1

45. Fatty acid biosynthesis (n-C14:0)
   Acetoacetyl-ACP + 17 H+ + 5 Malonyl-[acyl-carrier protein] + 12 Nicotinamide adenine dinucleotide phosphate - reduced -> 5 Acyl carrier protein + 5 CO2 + 6 H2O + Myristoyl-ACP (n-C14:0ACP) + 12 Nicotinamide adenine dinucleotide phosphate  (cytosol)
   Genes: (WP_064593877.1 and WP_064595267.1 and WP_064598934.1 and WP_064601360.1) or (WP_064593877.1 and WP_064595267.1 and WP_064600030.1 and WP_064601360.1) or (WP_064593877.1 and WP_064598934.1 and WP_064601360.1 and WP_074388861.1) or (WP_064593877.1 and WP_064600030.1 and WP_064601360.1 and WP_074388861.1)

46. Phosphatidic acid synthase (Ecoli)
   Glycerol 3-phosphate + 0.14 Cis-hexadec-9-enoyl-[acyl-carrier protein] (n-C16:1) + 0.04 Myristoyl-ACP (n-C14:0ACP) + Cis-octadec-11-enoyl-[acyl-carrier protein] (n-C18:1) + 0.72 Palmitoyl-ACP (n-C16:0ACP) + 0.1 Cis-tetradec-7-enoyl-[acyl-carrier protein] (n-C14:1) -> 2 Acyl carrier protein + 0.02 Phosphatidate (E.coli)  (cytosol)
   Genes: WP_064596764.1 and WP_064600387.1

47. CDP-Diacylglycerol synthetase (Ecoli)
   CTP + H+ + 0.02 Phosphatidate (E.coli) <-> Diphosphate + 0.02 CDPdiacylglycerol (E coli)  (cytosol)
   Genes: WP_064598926.1

48. CDP-Diacylglycerol pyrophostatase (Ecoli)
   H2O + 0.02 CDPdiacylglycerol (E coli) -> CMP + 2 H+ + 0.02 Phosphatidate (E.coli)  (cytosol)
   Genes: WP_064596287.1

49. Phosphatidylglycerol synthase (Ecoli)
   Glycerol 3-phosphate + 0.02 CDPdiacylglycerol (E coli) <-> CMP + H+ + 0.02 Phosphatidylglycerophosphate (Ecoli)  (cytosol)
   Genes: WP_064594287.1

50. Phosphatidylglycerol phosphate phosphatase (Ecoli), EC 3.1.3.27
   H2O + 0.02 Phosphatidylglycerophosphate (Ecoli) -> Phosphate + 0.02 Phosphatidylglycerol (Ecoli)  (cytosol)
   Genes: WP_064593896.1 or WP_064595342.1

51. Phosphatidylserine syntase (Ecoli)
   L-Serine + 0.02 CDPdiacylglycerol (E coli) <-> CMP + H+ + 0.02 Phosphatidylserine (Ecoli)  (cytosol)
   Genes: WP_064596081.1

52. Phosphatidylserine decarboxylase (Ecoli), EC 4.1.1.65
   H+ + 0.02 Phosphatidylserine (Ecoli) -> CO2 + 0.02 Phosphatidylethanolamine (ecoli)  (cytosol)
   Genes: WP_064598232.1

53. Fatty acid biosynthesis (n-C14:1)
   Acetoacetyl-ACP + 16 H+ + 5 Malonyl-[acyl-carrier protein] + 11 Nicotinamide adenine dinucleotide phosphate - reduced -> 5 Acyl carrier protein + 5 CO2 + 6 H2O + 11 Nicotinamide adenine dinucleotide phosphate + Cis-tetradec-7-enoyl-[acyl-carrier protein] (n-C14:1)  (cytosol)
   Genes: WP_064593877.1 and WP_064595267.1 and WP_064598934.1 and WP_064600030.1 and WP_064601360.1

54. Fatty acid biosynthesis (n-C16:0)
   Acetoacetyl-ACP + 20 H+ + 6 Malonyl-[acyl-carrier protein] + 14 Nicotinamide adenine dinucleotide phosphate - reduced -> 6 Acyl carrier protein + 6 CO2 + 7 H2O + 14 Nicotinamide adenine dinucleotide phosphate + Palmitoyl-ACP (n-C16:0ACP)  (cytosol)
   Genes: (WP_064593877.1 and WP_064595267.1 and WP_064598934.1 and WP_064601360.1) or (WP_064593877.1 and WP_064595267.1 and WP_064600030.1 and WP_064601360.1) or (WP_064593877.1 and WP_064598934.1 and WP_064601360.1 and WP_074388861.1) or (WP_064593877.1 and WP_064600030.1 and WP_064601360.1 and WP_074388861.1)

55. Fatty acid biosynthesis (n-C16:1)
   Acetoacetyl-ACP + 19 H+ + 6 Malonyl-[acyl-carrier protein] + 13 Nicotinamide adenine dinucleotide phosphate - reduced -> 6 Acyl carrier protein + 6 CO2 + 7 H2O + Cis-hexadec-9-enoyl-[acyl-carrier protein] (n-C16:1) + 13 Nicotinamide adenine dinucleotide phosphate  (cytosol)
   Genes: WP_064593877.1 and WP_064595267.1 and WP_064598934.1 and WP_064600030.1 and WP_064601360.1

56. Fatty acid biosynthesis (n-C18:1)
   Acetoacetyl-ACP + 22 H+ + 7 Malonyl-[acyl-carrier protein] + 15 Nicotinamide adenine dinucleotide phosphate - reduced -> 7 Acyl carrier protein + 7 CO2 + 8 H2O + 15 Nicotinamide adenine dinucleotide phosphate + Cis-octadec-11-enoyl-[acyl-carrier protein] (n-C18:1)  (cytosol)
   Genes: WP_064593877.1 and WP_064595267.1 and WP_064598934.1 and WP_064600030.1 and WP_064601360.1 and WP_074388861.1

57. 3-hydroxy-myristoyl-ACP synthesis
   Dodecanoyl-ACP (n-C12:0ACP) + 2 H+ + Malonyl-[acyl-carrier protein] + Nicotinamide adenine dinucleotide phosphate - reduced -> (R)-3-Hydroxytetradecanoyl-[acyl-carrier protein] + Acyl carrier protein + CO2 + Nicotinamide adenine dinucleotide phosphate  (cytosol)
   Genes: (WP_064595267.1 and WP_064601360.1) or (WP_064601360.1 and WP_074388861.1)

58. Beta-ketoacyl-ACP synthase (2), EC 2.3.1.180
   Acetyl-CoA + H+ + Malonyl-[acyl-carrier protein] -> Acetoacetyl-ACP + CO2 + Coenzyme A  (cytosol)
   Genes: WP_064596355.1 or WP_064596360.1 or WP_064601362.1

59. Malonyl-ACP decarboxylase, EC 4.1.1.87
   H+ + Malonyl-[acyl-carrier protein] -> Acetyl-ACP + CO2  (cytosol)
   Genes: WP_064595267.1 or WP_064596355.1 or WP_064596360.1 or (WP_064593606.1 and WP_064593609.1)

60. Acetyl-CoA C-acyltransferase (decanoyl-CoA) (r), EC 2.3.1.9
   3-Oxododecanoyl-CoA + Coenzyme A -> Acetyl-CoA + Decanoyl-CoA (n-C10:0CoA)  (cytosol)
   Genes: WP_064595286.1 or WP_064596946.1

61. 3-hydroxyacyl-CoA dehydrogenase (3-oxododecanoyl-CoA), EC 1.1.1.35
   3-Oxododecanoyl-CoA + H+ + Nicotinamide adenine dinucleotide - reduced <-> (S)-3-Hydroxydodecanoyl-CoA + Nicotinamide adenine dinucleotide  (cytosol)
   Genes: WP_064595284.1 or WP_064596948.1

62. 3-hydroxyacyl-CoA dehydrogenase (3-oxododecanoyl-CoA), EC 1.1.1.35
   (S)-3-Hydroxydodecanoyl-CoA + Nicotinamide adenine dinucleotide -> 3-Oxododecanoyl-CoA + H+ + Nicotinamide adenine dinucleotide - reduced  (cytosol)
   Genes: WP_064594228.1 or WP_064595284.1 or WP_064596948.1

63. 3-hydroxyacyl-CoA dehydrogenase (3-oxooctadecanoyl-CoA), peroxisomal, EC 1.1.1.35
   3-Oxooctadecanoyl-CoA + H+ + Nicotinamide adenine dinucleotide - reduced <-> (S)-3-Hydroxyoctadecanoyl-CoA + Nicotinamide adenine dinucleotide  (cytosol)
   Genes: WP_064595284.1 or WP_064596948.1

64. 3-hydroxyacyl-CoA dehydrogenase (3-oxooctadecanoyl-CoA), EC 1.1.1.35
   (S)-3-Hydroxyoctadecanoyl-CoA + Nicotinamide adenine dinucleotide -> 3-Oxooctadecanoyl-CoA + H+ + Nicotinamide adenine dinucleotide - reduced  (cytosol)
   Genes: WP_064594228.1 or WP_064595284.1 or WP_064596948.1

Genes: WP_064595286.1, WP_064596946.1, WP_064601158.1, WP_036105984.1, WP_051691527.1, WP_064600698.1, WP_064600700.1, WP_064596448.1, WP_064598263.1, WP_064596355.1, WP_064596360.1, WP_064601362.1, WP_003857954.1, WP_064593877.1, WP_064595267.1, WP_064598934.1, WP_064601360.1, WP_064600030.1, WP_074388861.1, WP_064596287.1, WP_064593884.1, WP_064594228.1, WP_064596948.1, WP_064598926.1, WP_064595284.1, WP_064593606.1, WP_064593609.1, WP_064593597.1, WP_064601361.1, WP_064596764.1, WP_064600387.1, WP_064593896.1, WP_064595342.1, WP_064594287.1, WP_064598232.1, WP_064596081.1

Subsystem: Membrane Lipid Metabolism